Pathway: Glycine, serine and threonine metabolism - Spirosoma rhododendri
KEGG pathway srho00260
Organism: Spirosoma rhododendri (Prokaryotes > Bacteria > Bacteroidota > Spirosoma)
Derived from the reference map by orthology, which does not show that the pathway is active here.
Class: Metabolism > Amino acid metabolism

Serine is derived from 3-phospho-D-glycerate, an intermediate of glycolysis, and glycine is derived from serine. Threonine is an essential amino acid, which animals cannot synthesize. In bacteria and plants, threonine is derived from aspartate.

Threonine biosynthesis, aspartate => homoserine => threonine (module M00018, complete in this genome):
1. L-Aspartate => 4-Phospho-L-aspartate. ATP + L-Aspartate <=> ADP + 4-Phospho-L-aspartate (R00480, EC 2.7.2.4). Catalysed by aspartate kinase: HH216_04495, HH216_05890; bifunctional aspartokinase / homoserine dehydrogenase 1: thrA (HH216_10220).
2. 4-Phospho-L-aspartate => L-Aspartate 4-semialdehyde. L-Aspartate 4-semialdehyde + Orthophosphate + NADP+ <=> 4-Phospho-L-aspartate + NADPH + H+ (R02291, EC 1.2.1.11). Catalysed by aspartate-semialdehyde dehydrogenase: HH216_06385.
3. L-Aspartate 4-semialdehyde <=> L-Homoserine. L-Homoserine + NAD+ <=> L-Aspartate 4-semialdehyde + NADH + H+ (R01773, EC 1.1.1.3). Catalysed by bifunctional aspartokinase / homoserine dehydrogenase 1: thrA. Alternatively: L-Homoserine + NADP+ <=> L-Aspartate 4-semialdehyde + NADPH + H+ (R01775, EC 1.1.1.3). Catalysed by bifunctional aspartokinase / homoserine dehydrogenase 1: thrA.
4. L-Homoserine => O-Phospho-L-homoserine. ATP + L-Homoserine <=> ADP + O-Phospho-L-homoserine (R01771, EC 2.7.1.39). Catalysed by homoserine kinase: HH216_09905.
5. O-Phospho-L-homoserine => L-Threonine. O-Phospho-L-homoserine + H2O <=> L-Threonine + Orthophosphate (R01466, EC 4.2.3.1). Catalysed by threonine synthase: thrC (HH216_05570).

Glycine cleavage system (module M00621, complete in this genome):
1. Glycine + Lipoylprotein <=> [Protein]-S8-aminomethyldihydrolipoyllysine + CO2 (R03425, EC 1.4.4.2). Catalysed by glycine cleavage system P protein (glycine dehydrogenase): gcvP (HH216_09790).
2. [Protein]-S8-aminomethyldihydrolipoyllysine + Tetrahydrofolate <=> Dihydrolipoylprotein + 5,10-Methylenetetrahydrofolate + Ammonia (R04125, EC 2.1.2.10). Catalysed by glycine cleavage system T protein (aminomethyltransferase): gcvT (HH216_08515).
3. Dihydrolipoylprotein => Lipoylprotein. Dihydrolipoylprotein + NAD+ <=> Lipoylprotein + NADH + H+ (R03815, EC 1.8.1.4). Catalysed by dihydrolipoyl dehydrogenase: lpdA (HH216_04520), lpdA (HH216_10720).
4. From the substrate of step 2: Glycine + Tetrahydrofolate => Ammonia + 5,10-Methylenetetrahydrofolate. Glycine + Tetrahydrofolate + NAD+ <=> 5,10-Methylenetetrahydrofolate + Ammonia + CO2 + NADH + H+ (R01221, EC 1.4.1.27). Catalysed by glycine cleavage system P protein (glycine dehydrogenase): gcvP; dihydrolipoyl dehydrogenase: lpdA; glycine cleavage system T protein (aminomethyltransferase): gcvT; glycine cleavage system H protein: gcvH (HH216_02020).

Cysteine biosynthesis, homocysteine + serine => cysteine (module M00338, complete in this genome):
1. L-Serine + L-Homocysteine => L-Cystathionine. L-Serine + L-Homocysteine <=> L-Cystathionine + H2O (R01290, EC 4.2.1.22). Catalysed by cystathionine beta-synthase: HH216_08175.
2. L-Cystathionine <=> L-Cysteine. L-Cystathionine + H2O <=> L-Cysteine + Ammonia + 2-Oxobutanoate (R01001, EC 4.4.1.1). Catalysed by cystathionine gamma-lyase: HH216_05085.

Serine biosynthesis, glycerate-3P => serine (module M00020, partly present):
1. 3-Phospho-D-glycerate <=> 3-Phosphonooxypyruvate. 3-Phospho-D-glycerate + NAD+ <=> 3-Phosphonooxypyruvate + NADH + H+ (R01513, EC 1.1.1.95). Catalysed by D-3-phosphoglycerate dehydrogenase / 2-oxoglutarate reductase: serA (HH216_10455), HH216_13375.
2. 3-Phosphonooxypyruvate <=> O-Phospho-L-serine. O-Phospho-L-serine + 2-Oxoglutarate <=> 3-Phosphonooxypyruvate + L-Glutamate (R04173, EC 2.6.1.52). Catalysed by phosphoserine aminotransferase: HH216_10450.
3. O-Phospho-L-serine => L-Serine. Reaction R00582. No gene is listed for this step.

Further reactions:
- Glycine <=> L-Serine. 5,10-Methylenetetrahydrofolate + Glycine + H2O <=> Tetrahydrofolate + L-Serine (R00945, EC 2.1.2.1). Catalysed by glycine hydroxymethyltransferase: HH216_07810.
- L-Serine => Pyruvate. L-Serine <=> Pyruvate + Ammonia (R00220, EC 4.3.1.17, 4.3.1.19). Catalysed by L-serine dehydratase: HH216_13035; threonine dehydratase: ilvA (HH216_06020).
- L-Threonine <=> Glycine. L-Threonine <=> Glycine + Acetaldehyde (R00751, EC 4.1.2.48). Catalysed by threonine aldolase: HH216_20370.
- Glycine <=> L-2-Amino-3-oxobutanoic acid. Acetyl-CoA + Glycine <=> CoA + L-2-Amino-3-oxobutanoic acid (R00371, EC 2.3.1.29). Catalysed by glycine C-acetyltransferase: HH216_15580.
- Aminoacetone => Methylglyoxal. Aminoacetone + H2O + Oxygen <=> Methylglyoxal + Ammonia + Hydrogen peroxide (R02529, EC 1.4.3.4). Catalysed by monoamine oxidase: HH216_07340.
- Glycine <=> L-Allothreonine. L-Allothreonine <=> Glycine + Acetaldehyde (R06171, EC 4.1.2.48). Catalysed by threonine aldolase: HH216_20370.
- L-Threonine => 2-Oxobutanoate. L-Threonine <=> 2-Oxobutanoate + Ammonia (R00996, EC 4.3.1.19). Catalysed by threonine dehydratase: ilvA.
- L-Serine <=> D-Serine (R00589, EC 5.1.1.10). Catalysed by amino-acid racemase: HH216_06860.
- L-Serine => L-Cysteine. L-Serine + Hydrogen sulfide <=> L-Cysteine + H2O (R00891, EC 4.2.1.22). Catalysed by cystathionine beta-synthase: HH216_08175.
- L-Serine => Phosphatidylserine. CDP-diacylglycerol + L-Serine <=> CMP + Phosphatidylserine (R01800, EC 2.7.8.8). Catalysed by CDP-diacylglycerol---serine O-phosphatidyltransferase: pssA (HH216_22840).
- L-Serine => L-Tryptophan. L-Serine + Indoleglycerol phosphate <=> L-Tryptophan + D-Glyceraldehyde 3-phosphate + H2O (R02722, EC 4.2.1.20). Catalysed by tryptophan synthase alpha chain: HH216_05725; tryptophan synthase beta chain: trpB (HH216_05730).
- D-Glycerate <=> Hydroxypyruvate. D-Glycerate + NAD+ <=> Hydroxypyruvate + NADH + H+ (R01388, EC 1.1.1.29). Catalysed by glycerate dehydrogenase: HH216_09235.
- D-Glycerate => 2-Phospho-D-glycerate. D-Glycerate + ATP <=> 2-Phospho-D-glycerate + ADP (R08572, EC 2.7.1.165). Catalysed by glycerate 2-kinase: HH216_00925.
- 2-Phospho-D-glycerate <=> 3-Phospho-D-glycerate (R01518, EC 5.4.2.11, 5.4.2.12). Catalysed by 2,3-bisphosphoglycerate-dependent phosphoglycerate mutase: HH216_16650; 2,3-bisphosphoglycerate-independent phosphoglycerate mutase: HH216_01120.

Compounds on the reference map, across all species:
CO2; Ammonia; Pyruvate; Glycine; Glyoxylate; L-Aspartate; L-Serine; L-Tryptophan; L-Cysteine; Tetrahydrofolate; 2-Oxobutanoate; Choline; 5,10-Methylenetetrahydrofolate; Hydroxypyruvate; L-Threonine; 3-Phospho-D-glycerate; Sarcosine; D-Glycerate; L-Homoserine; Creatine; 5-Aminolevulinate; L-Aspartate 4-semialdehyde; Methylglyoxal; Betaine aldehyde; Guanidinoacetate; 2-Phospho-D-glycerate; Betaine; D-Serine; 1,3-Diaminopropane; O-Phospho-L-serine; N,N-Dimethylglycine; O-Phospho-L-homoserine; [Protein]-S8-aminomethyldihydrolipoyllysine; Aminoacetone; Lipoylprotein; L-Cystathionine; Phosphatidylserine; Dihydrolipoylprotein; 4-Phospho-L-aspartate; (R)-1-Aminopropan-2-ol; 3-Phosphonooxypyruvate; L-2,4-Diaminobutanoate; L-2-Amino-3-oxobutanoic acid; L-Allothreonine; Ectoine; N(gamma)-Acetyldiaminobutyrate; 5-Hydroxyectoine; N(alpha)-Acetyl-L-2,4-diaminobutyrate

Modules complete in this genome:
- Cysteine biosynthesis, homocysteine + serine => cysteine (M00338)
- Threonine biosynthesis, aspartate => homoserine => threonine (M00018)
- Glycine cleavage system (M00621)

Related pathways:
- Glycolysis / Gluconeogenesis; Citrate cycle (TCA cycle); Purine metabolism; Alanine, aspartate and glutamate metabolism; Cysteine and methionine metabolism; Valine, leucine and isoleucine biosynthesis; Lysine biosynthesis; Arginine and proline metabolism; Cyanoamino acid metabolism; D-Amino acid metabolism; Glycerophospholipid metabolism; Sphingolipid metabolism; Pyruvate metabolism; Glyoxylate and dicarboxylate metabolism; Propanoate metabolism; Methane metabolism; Porphyrin metabolism; Sulfur metabolism
